# Ubiquinone and other terpenoid-quinone biosynthesis - Kwoniella dejecticola
KEGG pathway kdj00130
Organism: Kwoniella dejecticola (Eukaryotes > Fungi > Basidiomycetes > Tremellomycetes)
Genes are placed on KEGG's reference pathway by orthology. The organism may not use every step.
Class: Metabolism > Metabolism of cofactors and vitamins

Ubiquinone biosynthesis, eukaryotes, 4-hydroxybenzoate + polyprenyl-PP => ubiquinone (module M00128, complete in this genome)
1. 4-Hydroxybenzoate + all-trans-Polyprenyl diphosphate => 4-Hydroxy-3-polyprenylbenzoate. all-trans-Polyprenyl diphosphate + 4-Hydroxybenzoate <=> 4-Hydroxy-3-polyprenylbenzoate + Diphosphate (R05000, EC 2.5.1.39). Catalysed by 4-hydroxybenzoate polyprenyltransferase: I303_102683 (28966399).
2. 4-Hydroxy-3-polyprenylbenzoate => 3,4-Dihydroxy-5-polyprenylbenzoate. 4-Hydroxy-3-polyprenylbenzoate + 2 Reduced [2Fe-2S] ferredoxin + Oxygen + 2 H+ <=> 3,4-Dihydroxy-5-polyprenylbenzoate + 2 Oxidized [2Fe-2S] ferredoxin + H2O (R08770, EC 1.14.15.45). Catalysed by 4-hydroxy-3-polyprenylbenzoate 5-hydroxylase / 2-methoxy-6-polyprenylphenol 4-hydroxylase: I303_107206 (28970306).
3. 3,4-Dihydroxy-5-polyprenylbenzoate => 3-Methoxy-4-hydroxy-5-polyprenylbenzoate. 3,4-Dihydroxy-5-polyprenylbenzoate + S-Adenosyl-L-methionine <=> 3-Methoxy-4-hydroxy-5-polyprenylbenzoate + S-Adenosyl-L-homocysteine (R08771, EC 2.1.1.114). Catalysed by polyprenyldihydroxybenzoate methyltransferase / 3-demethylubiquinol 3-O-methyltransferase: I303_101819 (28965744).
4. 3-Methoxy-4-hydroxy-5-polyprenylbenzoate => 2-Polyprenyl-6-methoxyphenol. 3-Methoxy-4-hydroxy-5-polyprenylbenzoate <=> 2-Polyprenyl-6-methoxyphenol + CO2 (R08772, EC 4.1.1.130). Catalysed by 4-hydroxy-3-methoxy-5-polyprenylbenzoate decarboxylase: I303_100448 (28964146).
5. 2-Polyprenyl-6-methoxyphenol => 2-Methoxy-6-all-trans-polyprenyl-1,4-benzoquinol. 2-Polyprenyl-6-methoxyphenol + 2 Reduced [2Fe-2S] ferredoxin + Oxygen + 2 H+ <=> 2-Methoxy-6-all-trans-polyprenyl-1,4-benzoquinol + 2 Oxidized [2Fe-2S] ferredoxin + H2O (R13426, EC 1.14.15.46). Catalysed by 4-hydroxy-3-polyprenylbenzoate 5-hydroxylase / 2-methoxy-6-polyprenylphenol 4-hydroxylase: I303_107206.
6. 2-Methoxy-6-all-trans-polyprenyl-1,4-benzoquinol => 5-Methoxy-2-methyl-3-(all-trans-polyprenyl)benzene-1,4-diol. S-Adenosyl-L-methionine + 2-Methoxy-6-all-trans-polyprenyl-1,4-benzoquinol <=> S-Adenosyl-L-homocysteine + 5-Methoxy-2-methyl-3-(all-trans-polyprenyl)benzene-1,4-diol (R09737, EC 2.1.1.201). Catalysed by 2-methoxy-6-polyprenyl-1,4-benzoquinol methylase: I303_104303 (28968422).
7. 5-Methoxy-2-methyl-3-(all-trans-polyprenyl)benzene-1,4-diol <=> 2-Polyprenyl-3-methyl-6-methoxy-1,4-benzoquinone. Reaction R13456. No gene is listed for this step.
8. 2-Polyprenyl-3-methyl-6-methoxy-1,4-benzoquinone => 2-Polyprenyl-3-methyl-5-hydroxy-6-methoxy-1,4-benzoquinone. 2-Polyprenyl-3-methyl-6-methoxy-1,4-benzoquinone + NADH + Oxygen <=> 2-Polyprenyl-3-methyl-5-hydroxy-6-methoxy-1,4-benzoquinone + NAD+ + H2O (R13408, EC 1.14.13.253). Catalysed by 3-demethoxyubiquinone 3-hydroxylase (NADH): I303_101771 (28965792).
9. 2-Polyprenyl-3-methyl-5-hydroxy-6-methoxy-1,4-benzoquinone <=> Ubiquinone. 2-Polyprenyl-3-methyl-5-hydroxy-6-methoxy-1,4-benzoquinone + S-Adenosyl-L-methionine <=> Ubiquinone + S-Adenosyl-L-homocysteine (R08781, EC 2.1.1.64). Catalysed by polyprenyldihydroxybenzoate methyltransferase / 3-demethylubiquinol 3-O-methyltransferase: I303_101819.

Further reactions
Phylloquinone => Phylloquinol. Phylloquinone + NADH + H+ <=> Phylloquinol + NAD+ (R03816, EC 1.6.5.2). Catalysed by NAD(P)H dehydrogenase (quinone): I303_103464 (28967186), I303_103465 (28967187).
Menaquinone => Menaquinol. Menaquinone + H+ + NADH <=> Menaquinol + NAD+ (R02964, EC 1.6.5.2). Catalysed by NAD(P)H dehydrogenase (quinone): I303_103464, I303_103465.
L-Tyrosine => 3-(4-Hydroxyphenyl)pyruvate. L-Tyrosine + 2-Oxoglutarate <=> 3-(4-Hydroxyphenyl)pyruvate + L-Glutamate (R00734, EC 2.6.1.5, 2.6.1.57). Catalysed by tyrosine aminotransferase: I303_106785 (28972272); aromatic amino acid aminotransferase I / 2-aminoadipate transaminase: I303_103647 (28967367), I303_107514 (28970618), I303_108013 (28971703).
2-Hexaprenyl-3-methyl-5-hydroxy-6-methoxy-1,4-benzoquinone => Ubiquinone. 2-Hexaprenyl-3-methyl-5-hydroxy-6-methoxy-1,4-benzoquinone + S-Adenosyl-L-methionine <=> Ubiquinone-6 + S-Adenosyl-L-homocysteine (R02175, EC 2.1.1.64). Catalysed by polyprenyldihydroxybenzoate methyltransferase / 3-demethylubiquinol 3-O-methyltransferase: I303_101819.
S-Adenosyl-L-methionine + 3-Demethylubiquinone-9 <=> S-Adenosyl-L-homocysteine + Ubiquinone-9 (R07235, EC 2.1.1.64). Catalysed by polyprenyldihydroxybenzoate methyltransferase / 3-demethylubiquinol 3-O-methyltransferase: I303_101819.
2-Polyprenyl-6-methoxyphenol + Oxygen <=> 2-Polyprenyl-6-methoxy-1,4-benzoquinone + H2O (R08773, EC 1.14.13.-). Catalysed by 4-hydroxy-3-polyprenylbenzoate 5-hydroxylase / 2-methoxy-6-polyprenylphenol 4-hydroxylase: I303_107206.
2-Polyprenyl-6-methoxy-1,4-benzoquinone + S-Adenosyl-L-methionine <=> 2-Polyprenyl-3-methyl-6-methoxy-1,4-benzoquinone + S-Adenosyl-L-homocysteine (R08774). Catalysed by 2-methoxy-6-polyprenyl-1,4-benzoquinol methylase: I303_104303.

Modules complete in this genome
Ubiquinone biosynthesis, eukaryotes, 4-hydroxybenzoate + polyprenyl-PP => ubiquinone (M00128)
